EMBL GEMs Rhizobium etli CFN 42: Nucleotide Salvage Pathway
Organism: Rhizobium etli CFN 42
101 reactions and 74 genes.
The model file names no subsystems; reactions are grouped by the subsystem or pathway that their identifiers have in BiGG, VMH, KEGG or MetaCyc, so a group may be only a fragment of its pathway.

- 2',3'-Cyclic UMP + H2O => 3'-UMP + H+ in the periplasm. 2',3'-cyclic-nucleotide phosphodiesterase (UMP) (periplasm) (EC 3.1.4.16), encoded by WP_011425058.1.
- 3'-UMP + H2O => Phosphate + Uridine in the periplasm. 3'-nucleotidase (UMP) (periplasm) (EC 3.1.3.6), encoded by WP_011425058.1.
- 2',3'-Cyclic CMP + H2O => 3'-cmp + H+ in the periplasm. 2',3'-cyclic-nucleotide phosphodiesterase (CMP) (periplasm) (EC 3.1.4.16), encoded by WP_011425058.1.
- 3'-cmp + H2O => Cytidine + Phosphate in the periplasm. 3'-nucleotidase (CMP) (periplasm) (EC 3.1.3.6), encoded by WP_011425058.1.
- 2',3'-Cyclic AMP + H2O => 3'-AMP + H+ in the periplasm. 2',3'-cyclic-nucleotide phosphodiesterase (AMP) (periplasm) (EC 3.1.4.16), encoded by WP_011425058.1.
- 3'-AMP + H2O => Adenosine + Phosphate in the periplasm. 3'-nucleotidase (AMP) (periplasm) (EC 3.1.3.6), encoded by WP_011425058.1.
- 2',3'-Cyclic GMP + H2O => 3'-GMP + H+ in the periplasm. 2',3'-cyclic-nucleotide phosphodiesterase (GMP) (periplasm) (EC 3.1.4.16), encoded by WP_011425058.1.
- 3'-GMP + H2O => Guanosine + Phosphate in the periplasm. 3'-nucleotidase (GMP) (periplasm) (EC 3.1.3.6), encoded by WP_011425058.1.
- AMP + ATP <=> 2 ADP in the cytosol. Adenylate kinase (EC 2.7.4.3), encoded by WP_011424991.1.
- AMP + GTP <=> ADP + GDP in the cytosol. Adentylate kinase (GTP) (EC 2.7.4.4), encoded by WP_011424991.1.
- ATP => CAMP + Diphosphate in the cytosol. Adenylate cyclase (EC 4.6.1.1), encoded by WP_011425293.1 or WP_011425945.1 or WP_011426202.1 or WP_011427907.1 or WP_042118059.1 or WP_042119021.1.
- CAMP + H2O => AMP + H+ in the cytosol. 3',5'-cyclic-nucleotide phosphodiesterase (EC 3.1.4.53), encoded by WP_011424733.1 or WP_042120025.1.
- ADPribose + H2O => AMP + 2 H+ + Alpha-D-Ribose 5-phosphate in the cytosol. ADPribose diphosphatase (EC 3.6.1.13), encoded by WP_011423777.1 or WP_011428339.1 or WP_020921388.1.
- AMP + H2O => Adenine + Alpha-D-Ribose 5-phosphate in the cytosol. AMP nucleosidase (EC 3.2.2.4), encoded by WP_011424666.1.
- Adenine + H+ + H2O => Hypoxanthine + Ammonium in the cytosol. Adenine deaminase (EC 3.5.4.2), encoded by WP_011426330.1 or WP_011426646.1.
- H2O + Hypoxanthine + Nicotinamide adenine dinucleotide => H+ + Nicotinamide adenine dinucleotide - reduced + Xanthine in the cytosol. Hypoxanthine dehydrogenase (EC 1.17.1.4), encoded by WP_011426360.1 and WP_011426361.1.
- Phosphate + Xanthosine <=> Alpha-D-Ribose 1-phosphate + Xanthine in the cytosol. Purine-nucleoside phosphorylase (Xanthosine) (EC 2.4.2.1), encoded by WP_011423585.1.
- Adenosine + Phosphate <=> Adenine + Alpha-D-Ribose 1-phosphate in the cytosol. Purine-nucleoside phosphorylase (Adenosine) (EC 2.4.2.1), encoded by WP_011423585.1.
- Adenine + 5-Phospho-alpha-D-ribose 1-diphosphate => AMP + Diphosphate in the cytosol. Adenine phosphoribosyltransferase (EC 2.4.2.8), encoded by WP_004672710.1 or WP_011426633.1 or WP_011426999.1 or WP_020921912.1.
- Deoxyadenosine + Phosphate <=> 2-Deoxy-D-ribose 1-phosphate + Adenine in the cytosol. Purine-nucleoside phosphorylase (Deoxyadenosine) (EC 2.4.2.1), encoded by WP_011423585.1.
- Deoxyuridine + Phosphate <=> 2-Deoxy-D-ribose 1-phosphate + Uracil in the cytosol. Deoxyuridine phosphorylase (EC 2.4.2.4), encoded by WP_011423585.1 or WP_011423587.1.
- Deoxyguanosine + Phosphate <=> 2-Deoxy-D-ribose 1-phosphate + Guanine in the cytosol. Purine-nucleoside phosphorylase (Deoxyguanosine) (EC 2.4.2.4), encoded by WP_011423585.1.
- Deoxyinosine + Phosphate <=> 2-Deoxy-D-ribose 1-phosphate + Hypoxanthine in the cytosol. Purine-nucleoside phosphorylase (Deoxyinosine) (EC 2.4.2.4), encoded by WP_011423585.1.
- Phosphate + Thymidine <=> 2-Deoxy-D-ribose 1-phosphate + Thymine in the cytosol. Thymidine phosphorylase (EC 2.4.2.4), encoded by WP_011423587.1.
- Hypoxanthine + 5-Phospho-alpha-D-ribose 1-diphosphate => IMP + Diphosphate in the cytosol. Hypoxanthine phosphoribosyltransferase (Hypoxanthine) (EC 2.4.2.8), encoded by WP_010025058.1 or WP_011426999.1.
- Inosine + Phosphate <=> Hypoxanthine + Alpha-D-Ribose 1-phosphate in the cytosol. Purine-nucleoside phosphorylase (Inosine) (EC 2.4.2.15), encoded by WP_011423585.1.
- Guanosine + Phosphate <=> Guanine + Alpha-D-Ribose 1-phosphate in the cytosol. Purine-nucleoside phosphorylase (Guanosine) (EC 2.4.2.15), encoded by WP_011423585.1.
- Guanine + H+ + H2O => Ammonium + Xanthine in the cytosol. Guanine deaminase (EC 3.5.4.3), encoded by WP_011426366.1.
- H2O + Nicotinamide adenine dinucleotide + Xanthine => H+ + Nicotinamide adenine dinucleotide - reduced + Urate in the cytosol. Xanthine dehydrogenase (EC 1.17.1.4), encoded by WP_011426360.1 and WP_011426361.1.
- 5-Phospho-alpha-D-ribose 1-diphosphate + Xanthine => Diphosphate + Xanthosine 5'-phosphate in the cytosol. Xanthine phosphoribosyltransferase (EC 2.4.2.8), encoded by WP_010025058.1 or WP_011426999.1.
- H2O + Xanthosine 5'-phosphate => Phosphate + Xanthosine in the cytosol. 5'-nucleotidase (XMP) (EC 3.1.3.5), encoded by WP_011425058.1.
- H2O + Xanthosine => D-Ribose + Xanthine in the cytosol. Xanthosine hydrolase (EC 3.2.2.1), encoded by WP_011423750.1 or WP_042118620.1.
- Guanine + 5-Phospho-alpha-D-ribose 1-diphosphate => GMP + Diphosphate in the cytosol. Guanine phosphoribosyltransferase (EC 2.4.2.8), encoded by WP_004672710.1 or WP_010025058.1 or WP_011426999.1.
- ATP + GMP <=> ADP + GDP in the cytosol. Guanylate kinase (GMP:ATP) (EC 2.7.4.8), encoded by WP_011424781.1.
- GMP + H2O => Guanosine + Phosphate in the cytosol. 5'-nucleotidase (GMP) (EC 3.1.3.5), encoded by WP_011425058.1.
- 5-Phospho-alpha-D-ribose 1-diphosphate + Uracil => Diphosphate + UMP in the cytosol. Uracil phosphoribosyltransferase (EC 2.4.2.9), encoded by WP_011426633.1 or WP_020920114.1.
- H2O + UMP => Phosphate + Uridine in the cytosol. 5'-nucleotidase (UMP) (EC 3.1.3.5), encoded by WP_011424167.1 or WP_011425058.1.
- ATP + UMP <=> ADP + UDP in the cytosol. UMP kinase (EC 2.7.4.4), encoded by WP_011425194.1 or WP_020920063.1.
- 2 ATP + H+ => P1,P4-Bis(5'-adenosyl) tetraphosphate + Diphosphate in the cytosol. Ap4A synthetase (EC 2.7.7), encoded by WP_011426870.1.
- P1,P4-Bis(5'-adenosyl) tetraphosphate + H2O => 2 ADP + 2 H+ in the cytosol. Ap4A hydrolase (EC 3.6.1.41), encoded by WP_042118932.1.
- ATP + H+ + H2O => ITP + Ammonium in the cytosol. ATP amine hydrolysis (spontaneous) (EC 3.5.4.18), spontaneous (no gene).
- AMP + ITP <=> ADP + IDP in the cytosol. Adentylate kinase (ITP), encoded by WP_011424991.1.
- H2O + ITP => H+ + IMP + Diphosphate in the cytosol. Nucleoside triphosphate pyrophosphorylase (itp) (EC 3.6.1.8), encoded by WP_011423745.1.
- Cytosine + H+ + H2O => Ammonium + Uracil in the cytosol. Cytosine deaminase (EC 3.5.4.1), encoded by WP_011425311.1 or WP_011427571.1 or WP_042117973.1.
- ATP + CMP <=> ADP + CDP in the cytosol. Cytidylate kinase (CMP) (EC 2.7.4.25), encoded by WP_020920063.1.
- ATP + CDP <=> ADP + CTP in the cytosol. Nucleoside-diphosphate kinase (ATP:CDP) (EC 2.7.4.6), encoded by WP_011424805.1 or WP_011424991.1.
- CTP + H2O => CMP + H+ + Diphosphate in the cytosol. Nucleoside triphosphate pyrophosphorylase (ctp) (EC 3.6.1.8), encoded by WP_011425231.1 or WP_011426967.1 or WP_041678853.1.
- CDP + Reduced thioredoxin => DCDP + H2O + Oxidized thioredoxin in the cytosol. Ribonucleoside-diphosphate reductase (CDP) (EC 1.17.4.1), encoded by WP_004672616.1 or WP_011425046.1 or (WP_011426925.1 and WP_042119041.1).
- ATP + DCMP <=> ADP + DCDP in the cytosol. Cytidylate kinase (dCMP) (EC 2.7.4.25), encoded by WP_020920063.1.
- ATP + DCDP <=> ADP + DCTP in the cytosol. Nucleoside-diphosphate kinase (ATP:dCDP) (EC 2.7.4.6), encoded by WP_011424805.1 or WP_011424991.1.
- DCTP + H+ + H2O => DUTP + Ammonium in the cytosol. DCTP deaminase (EC 3.5.4.13), encoded by WP_011423896.1.
- DUTP + H2O => DUMP + H+ + Diphosphate in the cytosol. DUTP diphosphatase (EC 3.6.1.23), encoded by WP_011423714.1.
- DUMP + H2O => Deoxyuridine + Phosphate in the cytosol. 5'-nucleotidase (dUMP) (EC 3.1.3.89), encoded by WP_011424167.1 or WP_011425058.1.
- ATP + Deoxyuridine => ADP + DUMP + H+ in the cytosol. Deoxyuridine kinase (ATP:Deoxyuridine) (EC 2.7.1.21), encoded by WP_011426320.1.
- DUMP + 5,10-Methylenetetrahydrofolate => 7,8-Dihydrofolate + DTMP in the cytosol. Thymidylate synthase (EC 2.1.1.45), encoded by WP_011426045.1 or WP_011428712.1.
- ATP + DTMP <=> ADP + DTDP in the cytosol. DTMP kinase (EC 2.7.4.9), encoded by WP_041678649.1.
- ATP + DTDP <=> ADP + DTTP in the cytosol. Nucleoside-diphosphate kinase (ATP:dTDP) (EC 2.7.4.6), encoded by WP_011424805.1 or WP_011424991.1.
- DTTP + H2O => DTMP + H+ + Diphosphate in the cytosol. Nucleoside triphosphate pyrophosphorylase (dttp) (EC 3.6.1.19), encoded by WP_011425231.1.
- DTMP + H2O => Phosphate + Thymidine in the cytosol. 5'-nucleotidase (dTMP) (EC 3.1.3.89), encoded by WP_011424167.1 or WP_011425058.1.
- ATP + Thymidine => ADP + DTMP + H+ in the cytosol. Thymidine kinase (ATP:thymidine) (EC 2.7.1.21), encoded by WP_011426320.1.
- ATP + DUMP <=> ADP + DUDP in the cytosol. Uridylate kinase (dUMP) (EC 2.7.4.9), encoded by WP_011425194.1.
- ATP + DUDP <=> ADP + DUTP in the cytosol. Nucleoside-diphosphate kinase (ATP:dUDP) (EC 2.7.4.6), encoded by WP_011424805.1 or WP_011424991.1.
- DCTP + H2O => DCMP + H+ + Diphosphate in the cytosol. Nucleoside triphosphate pyrophosphorylase (dctp) (EC 3.6.1.65), encoded by WP_011425231.1 or WP_011426967.1 or WP_041678853.1.
- DCMP + H2O => Deoxycytidine + Phosphate in the cytosol. 5'-nucleotidase (dCMP) (EC 3.1.3.89), encoded by WP_011425058.1.
- Deoxycytidine + H+ + H2O => Deoxyuridine + Ammonium in the cytosol. Deoxycytidine deaminase (EC 3.5.4.5), encoded by WP_011423584.1.
- CDP + Glutaredoxin (reduced) => DCDP + Glutaredoxin (oxidized) + H2O in the cytosol. Ribonucleoside-diphosphate reductase (CDP) (glutaredoxin), encoded by (WP_011425564.1 and WP_011426925.1 and WP_042119041.1) or (WP_011426925.1 and WP_042119041.1 and WP_042119047.1).
- 2 GTP => 2 Diphosphate + Cyclic diguanosine monophosphate in the cytosol. Diguanylate cyclase, encoded by WP_011053362.1 or WP_011423434.1 or WP_011423543.1 or WP_011424949.1 or WP_011425053.1 or WP_011427283.1 or WP_011428116.1 or WP_011428140.1 or WP_011428141.1 or WP_042119957.1 or WP_042120011.1 or WP_082239844.1.
- GTP + H+ + H2O => Ammonium + XTP in the cytosol. GTP amine hydrolysis (spontaneous), spontaneous (no gene).
- H2O + XTP => H+ + Diphosphate + Xanthosine 5'-phosphate in the cytosol. Nucleoside triphosphate pyrophosphorylase (xtp) (EC 3.6.1.66), encoded by WP_011423745.1.
- GTP => 3',5'-Cyclic GMP + Diphosphate in the cytosol. Guanylate cyclase (EC 4.6.1.2), encoded by WP_011425945.1.
- 3',5'-Cyclic GMP + H2O => GMP + H+ in the cytosol. 3',5'-cyclic-nucleotide phosphodiesterase (EC 3.1.4.35), encoded by WP_042120025.1.
- H2O + 5-Phosphoguanylyl(3->5)guanosine => 2 GMP + H+ in the cytosol. Linear diguanylate phosphodiesterase, no gene assigned.
- ATP + GDP <=> ADP + GTP in the cytosol. Nucleoside-diphosphate kinase (ATP:GDP) (EC 2.7.4.6), encoded by WP_011424805.1 or WP_011424991.1.
- ATP + UDP <=> ADP + UTP in the cytosol. Nucleoside-diphosphate kinase (ATP:UDP) (EC 2.7.4.6), encoded by WP_011424805.1 or WP_011424991.1.
- H2O + UTP => H+ + Diphosphate + UMP in the cytosol. Nucleoside triphosphate pyrophosphorylase (utp) (EC 3.6.1.8), encoded by WP_011425231.1.
- ATP + H+ + Nicotinate D-ribonucleotide <=> Deamino-NAD+ + Diphosphate in the cytosol. Nicotinate-nucleotide adenylyltransferase (EC 2.7.7.18), encoded by WP_041678792.1.
- CMP + H2O => Cytidine + Phosphate in the cytosol. 5'-nucleotidase (CMP) (EC 3.1.3.91), encoded by WP_011425058.1.
- Cytidine + H+ + H2O => Ammonium + Uridine in the cytosol. Cytidine deaminase (EC 3.5.4.5), encoded by WP_011423584.1.
- AMP + H2O => Adenosine + Phosphate in the cytosol. 5'-nucleotidase (AMP) (EC 3.1.3.5), encoded by WP_011425058.1.
- Adenosine + H+ + H2O => Inosine + Ammonium in the cytosol. Adenosine deaminase (EC 3.5.4.4), encoded by WP_011423590.1.
- H2O + Inosine => Hypoxanthine + D-Ribose in the cytosol. Inosine hydrolase (EC 3.2.2.8), encoded by WP_011423750.1 or WP_042118620.1.
- Adenosine + ATP => ADP + AMP + H+ in the cytosol. Adenosine kinase (EC 2.7.1.74), encoded by WP_011423529.1 or WP_011424991.1.
- GTP + H2O => GMP + H+ + Diphosphate in the cytosol. Nucleoside triphosphate pyrophosphorylase (gtp) (EC 3.6.1.8), encoded by WP_011425231.1 or WP_011425795.1 or WP_011426967.1 or WP_041678853.1.
- ATP + H2O => AMP + H+ + Diphosphate in the cytosol. Nucleoside triphosphate pyrophosphorylase (atp) (EC 3.6.1.8), encoded by WP_011425231.1.
- ADP + Reduced thioredoxin => DADP + H2O + Oxidized thioredoxin in the cytosol. Ribonucleoside-diphosphate reductase (ADP) (EC 1.17.4.1), encoded by WP_004672616.1 or WP_011425046.1.
- ATP + DAMP <=> ADP + DADP in the cytosol. Deoxyadenylate kinase (EC 2.7.4.3), encoded by WP_011424991.1 or WP_042118840.1.
- ATP + DADP <=> ADP + DATP in the cytosol. Nucleoside-diphosphate kinase (ATP:dADP) (EC 2.7.4.6), encoded by WP_011424805.1 or WP_011424991.1.
- DATP + H2O => DAMP + H+ + Diphosphate in the cytosol. Nucleoside triphosphate pyrophosphorylase (datp) (EC 3.6.1.19), encoded by WP_011425231.1.
- DAMP + H2O => Deoxyadenosine + Phosphate in the cytosol. 5'-nucleotidase (dAMP) (EC 3.1.3.89), encoded by WP_011425058.1.
- Deoxyadenosine + H+ + H2O => Deoxyinosine + Ammonium in the cytosol. Deoxyadenosine deaminase (EC 3.5.4.4), encoded by WP_011423590.1.
- ADP + Glutaredoxin (reduced) => DADP + Glutaredoxin (oxidized) + H2O in the cytosol. Ribonucleoside-diphosphate reductase (ADP) (glutaredoxin), encoded by (WP_011425564.1 and WP_011426925.1 and WP_042119041.1) or (WP_011426925.1 and WP_042119041.1 and WP_042119047.1).
- GDP + Reduced thioredoxin => DGDP + H2O + Oxidized thioredoxin in the cytosol. Ribonucleoside-diphosphate reductase (GDP) (EC 1.17.4.1), encoded by WP_004672616.1 or WP_011425046.1 or (WP_011426925.1 and WP_042119041.1).
- ATP + DGMP <=> ADP + DGDP in the cytosol. Deoxyguanylate kinase (dGMP:ATP) (EC 2.7.4.8), encoded by WP_011424781.1.
- ATP + DGDP <=> ADP + DGTP in the cytosol. Nucleoside-diphosphate kinase (ATP:dGDP) (EC 2.7.4.6), encoded by WP_011424805.1 or WP_011424991.1.
- DGTP + H2O => DGMP + H+ + Diphosphate in the cytosol. Nucleoside triphosphate pyrophosphorylase (dgtp) (EC 3.6.1.19), encoded by WP_011425231.1 or WP_011425795.1 or WP_011426967.1 or WP_041678853.1.
- DGMP + H2O => Deoxyguanosine + Phosphate in the cytosol. 5'-nucleotidase (dGMP) (EC 3.1.3.89), encoded by WP_011425058.1.
- DGTP + H2O => Deoxyguanosine + Inorganic triphosphate in the cytosol. Nucleoside triphosphate tripolyhydrolase (EC 3.1.5.1), encoded by WP_011425107.1.
- GDP + Glutaredoxin (reduced) => DGDP + Glutaredoxin (oxidized) + H2O in the cytosol. Ribonucleoside-diphosphate reductase (GDP) (glutaredoxin), encoded by (WP_011425564.1 and WP_011426925.1 and WP_042119041.1) or (WP_011426925.1 and WP_042119041.1 and WP_042119047.1).
- Reduced thioredoxin + UDP => DUDP + H2O + Oxidized thioredoxin in the cytosol. Ribonucleoside-diphosphate reductase (UDP) (EC 1.17.4.1), encoded by WP_004672616.1 or WP_011425046.1.
- Glutaredoxin (reduced) + UDP => DUDP + Glutaredoxin (oxidized) + H2O in the cytosol. Ribonucleoside-diphosphate reductase (UDP) (glutaredoxin), encoded by (WP_011425564.1 and WP_011426925.1 and WP_042119041.1) or (WP_011426925.1 and WP_042119041.1 and WP_042119047.1).
- GTP + Flavodoxin (reduced) - obsolete => DGTP + H2O + Flavodoxin (oxidized) - obsolete in the cytosol. Ribonucleoside-triphosphate reductase (GTP) (flavodoxin), no gene assigned.

Genes: WP_011425058.1, WP_011423590.1, WP_011426330.1, WP_011426646.1, WP_011424991.1, WP_011425293.1, WP_011425945.1, WP_011426202.1, WP_011427907.1, WP_042118059.1, WP_042119021.1, WP_011423529.1, WP_011423777.1, WP_011428339.1, WP_020921388.1, WP_004672710.1, WP_011426633.1, WP_011426999.1, WP_020921912.1, WP_011424666.1, WP_042118932.1, WP_011426870.1, WP_011425311.1, WP_011427571.1, WP_042117973.1, WP_011423584.1, WP_020920063.1, WP_042118840.1, WP_011423896.1, WP_011424781.1, WP_011053362.1, WP_011423434.1, WP_011423543.1, WP_011424949.1, WP_011425053.1, WP_011427283.1, WP_011428116.1, WP_011428140.1, WP_011428141.1, WP_042119957.1, WP_042120011.1, WP_082239844.1, WP_041678649.1, WP_011426320.1, WP_011423585.1, WP_011423587.1, WP_011423714.1, WP_011426366.1, WP_010025058.1, WP_011426360.1, WP_011426361.1, WP_011423750.1, WP_042118620.1, WP_011424805.1, WP_041678792.1, WP_011424167.1, WP_011425231.1, WP_011425795.1, WP_011426967.1, WP_041678853.1, WP_011423745.1, WP_011425107.1, WP_011424733.1, WP_042120025.1, WP_004672616.1, WP_011425046.1, WP_011425564.1, WP_011426925.1, WP_042119041.1, WP_042119047.1, WP_011426045.1, WP_011428712.1, WP_011425194.1, WP_020920114.1